Lipopolysaccharide biosynthesis in Photobacterium phosphoreum
Subsystem of Photobacterium_phosphoreum_S39_bc34__testmultiplegenomes.RAST.fbamodel (TheMEMOLab/SalmonMicrobialGenomeAtlas_SMGA), a genome-scale metabolic model of Photobacterium phosphoreum. It holds 20 reactions and 19 genes.
The model file names no subsystems; reactions are grouped by the subsystem or pathway that their identifiers have in BiGG, VMH, KEGG or MetaCyc, so a group may be only a fragment of its pathway.

reaction | equation | compartment | EC | gene rule | PMID
rxn02331_c0: phosphoenolpyruvate D arabinose 5 phosphate C 1 carboxyvinyltransferase phosphate hydrolysing 2 carboxy 2 oxoethyl forming | H2O + Phosphoenolpyruvate + D-Arabinose5-phosphate -> Phosphate + 3-Deoxy-D-manno-octulosonate8-phosphate | cytosol_0 | 2.5.1.55, 4.1.2.16 | Photobacterium_phosphoreum_S39_bc34__testmultiplegenomes.RAST.CDS.2608 or Photobacterium_phosphoreum_S39_bc34__testmultiplegenomes.RAST.CDS.2515 | -
rxn02404_c0: 3-Deoxy-D-manno-octulosonate-8-phosphate 8-phosphohydrolase | H2O + 3-Deoxy-D-manno-octulosonate8-phosphate -> KDO + Phosphate | cytosol_0 | 3.1.3.45 | unknown gene | -
rxn02405_c0: CTP:3-deoxy-D-manno-octulosonate cytidylyltransferase | CTP + KDO -> PPi + H+ + CMP-KDO | cytosol_0 | 2.7.7.38 | Photobacterium_phosphoreum_S39_bc34__testmultiplegenomes.RAST.CDS.741 | -
rxn03439_c0: CMP 3 deoxy D manno oct 2 ulosonate KDO lipid IVA 3 deoxy D manno oct 2 ulosonate transferase | CMP-KDO + KDO-lipid IV(A) <-> CMP + H+ + kdo2-lipid iva | cytosol_0 | 2.4.99.13 | Photobacterium_phosphoreum_S39_bc34__testmultiplegenomes.RAST.CDS.2000 | -
rxn06865_c0: Endotoxin Synthesis (lauroyl transferase) | kdo2-lipid iva + Dodecanoyl-ACP -> Lauroyl-KDO2-lipid IV(A) + ACP | cytosol_0 | 2.3.1.-, 2.3.1.241 | Photobacterium_phosphoreum_S39_bc34__testmultiplegenomes.RAST.CDS.583 | -
rxn06848_c0: Endotoxin Synthesis (myristoyl transferase) | Lauroyl-KDO2-lipid IV(A) + Myristoyl-ACP -> kdo2-lipid a + ACP | cytosol_0 | 2.3.1.- | Photobacterium_phosphoreum_S39_bc34__testmultiplegenomes.RAST.CDS.2011 | -
rxn03182_c0: CMP 3 deoxy D manno oct 2 ulosonate lipid IVA 3 deoxy D manno oct 2 ulosonate transferase | CMP-KDO + Lipid IV(A) <-> CMP + H+ + KDO-lipid IV(A) | cytosol_0 | 2.4.99.12 | Photobacterium_phosphoreum_S39_bc34__testmultiplegenomes.RAST.CDS.2000 | -
rxn16609_c0: ATP KDO lipid IVA 3 deoxy alpha D manno oct 2 ulopyranose 4 phosphotransferase | ATP + KDO-lipid IV(A) -> ADP + H+ + 4-O-Phospho-alpha-Kdo-(2->6)-lipid IVA | cytosol_0 | 2.7.1.166 | Photobacterium_phosphoreum_S39_bc34__testmultiplegenomes.RAST.CDS.1999 | -
rxn03917_c0: D glycero beta D manno heptose 7 phosphate aldose ketose isomerase | Sedoheptulose7-phosphate <-> D-Glycero-D-manno-heptose7-phosphate | cytosol_0 | 5.3.1.28 | Photobacterium_phosphoreum_S39_bc34__testmultiplegenomes.RAST.CDS.2464 | -
rxn03918_c0: ATP D glycero beta D manno heptose 7 phosphate 1 phosphotransferase | ATP + D-Glycero-D-manno-heptose7-phosphate -> ADP + H+ + D-Glycero-D-manno-heptose1-7-bisphosphate | cytosol_0 | 2.7.1.167 | Photobacterium_phosphoreum_S39_bc34__testmultiplegenomes.RAST.CDS.1499 or Photobacterium_phosphoreum_S39_bc34__testmultiplegenomes.RAST.CDS.1499 | -
rxn03919_c0: D glycero beta D manno heptose 1 7 bisphosphate 7 phosphohydrolase | H2O + D-Glycero-D-manno-heptose1-7-bisphosphate -> Phosphate + D-Glycero-D-manno-heptose1-phosphate | cytosol_0 | 3.1.3.82 | Photobacterium_phosphoreum_S39_bc34__testmultiplegenomes.RAST.CDS.2452 | -
rxn03916_c0: ATP D glycero beta D manno heptose 1 phosphate adenylyltransferase | ATP + D-Glycero-D-manno-heptose1-phosphate -> PPi + ADP-D-glycero-D-manno-heptose | cytosol_0 | 2.7.7.70 | Photobacterium_phosphoreum_S39_bc34__testmultiplegenomes.RAST.CDS.1499 or Photobacterium_phosphoreum_S39_bc34__testmultiplegenomes.RAST.CDS.1499 | -
rxn03511_c0: ADP-D-glycero-D-manno-heptose 6-epimerase | ADP-D-glycero-D-manno-heptose -> ADP-L-glycero-D-manno-heptose | cytosol_0 | 5.1.3.20 | unknown gene | -
rxn06729_c0: 3 Hydroxytetradecanoly acyl carrier protein UDP N acetyl glucosamine 3 O 3 hydroxytetradecanoyltransferase | UDP-N-acetylglucosamine + H+ + HMA -> UDP-3-O-(beta-hydroxymyristoyl)-N-acetylglucosamine + ACP | cytosol_0 | 2.3.1.129 | Photobacterium_phosphoreum_S39_bc34__testmultiplegenomes.RAST.CDS.2437 or (Photobacterium_phosphoreum_S39_bc34__testmultiplegenomes.RAST.CDS.2834 or Photobacterium_phosphoreum_S39_bc34__testmultiplegenomes.RAST.CDS.4225 or Photobacterium_phosphoreum_S39_bc34__testmultiplegenomes.RAST.CDS.4226) | -
rxn03146_c0: UDP 3 O 3R 3 hydroxymyristoyl N acetylglucosamine amidohydrolase | H2O + UDP-3-O-(beta-hydroxymyristoyl)-N-acetylglucosamine <-> Acetate + UDP-3-O-(beta-hydroxymyristoyl)-D-glucosamine | cytosol_0 | 3.5.1.108 | Photobacterium_phosphoreum_S39_bc34__testmultiplegenomes.RAST.CDS.2216 | -
rxn06723_c0: 3R 3 hydroxymyristoyl acyl carrier protein UDP 3 O 3R 3 hydroxymyristoyl alpha D glucosamine N acetyltransferase | UDP-3-O-(beta-hydroxymyristoyl)-D-glucosamine + HMA -> UDP-2,3-bis(3-hydroxytetradecanoyl)glucosamine + ACP | cytosol_0 | 2.3.1.191 | Photobacterium_phosphoreum_S39_bc34__testmultiplegenomes.RAST.CDS.2435 | -
rxn03159_c0: UDP 2 3 bis3 hydroxytetradecanoylglucosamine 2 3 bis 3 hydroxytetradecanoyl alpha D glucosaminyl 1 phosphate 2 3 bis3 hydroxytetradecanoyl glucosaminyltransferase | UDP-2,3-bis(3-hydroxytetradecanoyl)glucosamine + Lipid X <-> UDP + Lipid A disaccharide | cytosol_0 | 2.4.1.182 | Photobacterium_phosphoreum_S39_bc34__testmultiplegenomes.RAST.CDS.2438 | -
rxn03181_c0: ATP 2 3 2 3 tetrakis3 hydroxytetradecanoyl D glucosaminyl beta D 1 6 glucosaminyl alpha phosphate 4 O phosphotransferase | ATP + Lipid A disaccharide -> ADP + H+ + Lipid IV(A) | cytosol_0 | 2.7.1.130 | Photobacterium_phosphoreum_S39_bc34__testmultiplegenomes.RAST.CDS.743 | -
rxn03130_c0: UDP 2 3 bis3R 3 hydroxymyristoyl alpha D glucosamine 2 3 bis3R 3 hydroxymyristoyl beta D glucosaminyl 1 phosphate phosphohydrolase | H2O + UDP-2,3-bis(3-hydroxytetradecanoyl)glucosamine -> 2 H+ + UMP + Lipid X | cytosol_0 | 3.6.1.54 | Photobacterium_phosphoreum_S39_bc34__testmultiplegenomes.RAST.CDS.907 | -
rxn16611_c0: D-glycero-alpha-D-manno-heptose 7-phosphate aldose-ketose-isomerase | Sedoheptulose7-phosphate <-> (5R)-5-[(1R)-1-hydroxy-2-(phosphonatooxy)ethyl]-alpha-D-lyxopyranose | cytosol_0 | 5.3.1.28 | Photobacterium_phosphoreum_S39_bc34__testmultiplegenomes.RAST.CDS.2464 | -

Genes: Photobacterium_phosphoreum_S39_bc34__testmultiplegenomes.RAST.CDS.743, Photobacterium_phosphoreum_S39_bc34__testmultiplegenomes.RAST.CDS.2608, Photobacterium_phosphoreum_S39_bc34__testmultiplegenomes.RAST.CDS.2515, Photobacterium_phosphoreum_S39_bc34__testmultiplegenomes.RAST.CDS.1499, Photobacterium_phosphoreum_S39_bc34__testmultiplegenomes.RAST.CDS.2452, Photobacterium_phosphoreum_S39_bc34__testmultiplegenomes.RAST.CDS.2438, Photobacterium_phosphoreum_S39_bc34__testmultiplegenomes.RAST.CDS.2011, Photobacterium_phosphoreum_S39_bc34__testmultiplegenomes.RAST.CDS.2435, Photobacterium_phosphoreum_S39_bc34__testmultiplegenomes.RAST.CDS.2464, Photobacterium_phosphoreum_S39_bc34__testmultiplegenomes.RAST.CDS.2216, Photobacterium_phosphoreum_S39_bc34__testmultiplegenomes.RAST.CDS.741, Photobacterium_phosphoreum_S39_bc34__testmultiplegenomes.RAST.CDS.583, Photobacterium_phosphoreum_S39_bc34__testmultiplegenomes.RAST.CDS.2000, Photobacterium_phosphoreum_S39_bc34__testmultiplegenomes.RAST.CDS.2437, Photobacterium_phosphoreum_S39_bc34__testmultiplegenomes.RAST.CDS.2834, Photobacterium_phosphoreum_S39_bc34__testmultiplegenomes.RAST.CDS.4225, Photobacterium_phosphoreum_S39_bc34__testmultiplegenomes.RAST.CDS.4226, Photobacterium_phosphoreum_S39_bc34__testmultiplegenomes.RAST.CDS.907, Photobacterium_phosphoreum_S39_bc34__testmultiplegenomes.RAST.CDS.1999